Inositol phosphate metabolism in Haemophilus pittmaniae NCTC13334
Subsystem of AGORA2 Haemophilus pittmaniae NCTC13334, a genome-scale metabolic model of Haemophilus pittmaniae NCTC13334, version 2.01. It holds 3 reactions and 1 gene.
Reactions are grouped by the subsystem they have in other AGORA2 strains.

1. Myo-Inositol 1-Phosphatase (MI1PP), EC 3.1.3.25
   H2O + 1D-myo-inositol 1-phosphate(2-) -> myo-inositol + phosphate  (cytoplasm)
   Genes: CKV74_RS06170

2. Myo-Inositol 3-Phosphatase (MI3PP), EC 3.1.3.25
   H2O + 1D-myo-inositol 3-phosphate(2-) -> myo-inositol + phosphate  (cytoplasm)
   Genes: CKV74_RS06170

3. Myo-Inositol 4-Phosphatase (MI4PP), EC 3.1.3.25
   H2O + 1D-myo-inositol 4-phosphate(2-) -> myo-inositol + phosphate  (cytoplasm)
   Genes: CKV74_RS06170